A KEGG organism pathway
Organism: Candidatus Saccharibacteria bacterium RAAC3_TM7_1 (Prokaryotes > Bacteria > Bacteria incertae sedis > unclassified Saccharibacteria)
The steps and any description are KEGG's general ones. This genome's genes are matched to them by orthology.

Reaction sequence 1:
(1) Dimethylallyl diphosphate + Isopentenyl diphosphate => Geranyl diphosphate. Dimethylallyl diphosphate + Isopentenyl diphosphate <=> Diphosphate + Geranyl diphosphate (R01658, EC 2.5.1.1). Catalysed by geranylgeranyl diphosphate synthase, type I: RAAC3_TM7C01G0565.
(2) Geranyl diphosphate + Isopentenyl diphosphate => trans,trans-Farnesyl diphosphate. Geranyl diphosphate + Isopentenyl diphosphate <=> Diphosphate + trans,trans-Farnesyl diphosphate (R02003, EC 2.5.1.10). Catalysed by geranylgeranyl diphosphate synthase, type I: RAAC3_TM7C01G0565.
(3) trans,trans-Farnesyl diphosphate + Isopentenyl diphosphate => Geranylgeranyl diphosphate. trans,trans-Farnesyl diphosphate + Isopentenyl diphosphate <=> Diphosphate + Geranylgeranyl diphosphate (R02061, EC 2.5.1.29). Catalysed by geranylgeranyl diphosphate synthase, type I: RAAC3_TM7C01G0565.

Further reactions:
  trans,trans-Farnesyl diphosphate => di-trans,poly-cis-Undecaprenyl diphosphate. trans,trans-Farnesyl diphosphate + 8 Isopentenyl diphosphate <=> di-trans,poly-cis-Undecaprenyl diphosphate + 8 Diphosphate (R06447, EC 2.5.1.31). Catalysed by undecaprenyl diphosphate synthase: uppS (RAAC3_TM7C01G0566).

The pathway described above: Terpenoid backbone biosynthesis - Candidatus Saccharibacteria bacterium RAAC3_TM7_1
KEGG pathway sbe00900
Class: Metabolism > Metabolism of terpenoids and polyketides

Terpenoids, also known as isoprenoids, are a large class of natural products consisting of isoprene (C5) units. There are two biosynthetic pathways, the mevalonate pathway and the non-mevalonate pathway or the MEP/DOXP pathway, for the terpenoid building blocks: isopentenyl diphosphate (IPP) and dimethylallyl diphosphate (DMAPP). The action of prenyltransferases then generates higher-order building blocks: geranyl diphosphate (GPP), farsenyl diphosphate (FPP), and geranylgeranyl diphosphate (GGPP), which are the precursors of monoterpenoids (C10), sesquiterpenoids (C15), and diterpenoids (C20), respectively. Condensation of these building blocks gives rise to the precursors of sterols (C30) and carotenoids (C40). The MEP/DOXP pathway is absent in higher animals and fungi, but in green plants the MEP/DOXP and mevalonate pathways co-exist in separate cellular compartments. The MEP/DOXP pathway, operating in the plastids, is responsible for the formation of essential oil monoterpenes and linalyl acetate, some sesquiterpenes, diterpenes, and carotenoids and phytol. The mevalonate pathway, operating in the cytosol, gives rise to triterpenes, sterols, and most sesquiterpenes.
